Pathway: Lipoic acid metabolism - Pelodiscus sinensis (Chinese soft-shelled turtle)
KEGG pathway pss00785
Organism: Pelodiscus sinensis (Chinese soft-shelled turtle) (Eukaryotes > Animals > Reptiles > Testudines)
Genes are placed on KEGG's reference pathway by orthology. The organism may not use every step.
Class: Metabolism > Metabolism of cofactors and vitamins

Pyruvate oxidation, pyruvate => acetyl-CoA (module M00307, complete in this genome)
1) Pyruvate + Thiamin diphosphate => 2-(alpha-Hydroxyethyl)thiamine diphosphate. Pyruvate + Thiamin diphosphate <=> 2-(alpha-Hydroxyethyl)thiamine diphosphate + CO2 (R00014, EC 1.2.4.1). Catalysed by pyruvate dehydrogenase E1 component subunit alpha: PDHA1 (102462717); pyruvate dehydrogenase E1 component subunit beta: PDHB (102448901).
2) 2-(alpha-Hydroxyethyl)thiamine diphosphate + Enzyme N6-(lipoyl)lysine <=> [Dihydrolipoyllysine-residue acetyltransferase] S-acetyldihydrolipoyllysine + Thiamin diphosphate (R03270, EC 1.2.4.1). Catalysed by pyruvate dehydrogenase E1 component subunit alpha: PDHA1; pyruvate dehydrogenase E1 component subunit beta: PDHB.
3) [Dihydrolipoyllysine-residue acetyltransferase] S-acetyldihydrolipoyllysine => Acetyl-CoA + Enzyme N6-(dihydrolipoyl)lysine. Acetyl-CoA + Enzyme N6-(dihydrolipoyl)lysine <=> CoA + [Dihydrolipoyllysine-residue acetyltransferase] S-acetyldihydrolipoyllysine (R02569, EC 2.3.1.12). Catalysed by pyruvate dehydrogenase E2 component (dihydrolipoyllysine-residue acetyltransferase): DLAT (102461754).
Alternative to steps 1-3: Pyruvate => Acetyl-CoA. Pyruvate + CoA + NAD+ <=> Acetyl-CoA + CO2 + NADH + H+ (R00209, EC 1.2.1.104). Catalysed by pyruvate dehydrogenase E1 component subunit alpha: PDHA1; pyruvate dehydrogenase E1 component subunit beta: PDHB; dihydrolipoyl dehydrogenase: DLD (102462504); pyruvate dehydrogenase E2 component (dihydrolipoyllysine-residue acetyltransferase): DLAT.
4) Enzyme N6-(dihydrolipoyl)lysine <=> Enzyme N6-(lipoyl)lysine. Enzyme N6-(dihydrolipoyl)lysine + NAD+ <=> Enzyme N6-(lipoyl)lysine + NADH + H+ (R07618, EC 1.8.1.4). Catalysed by dihydrolipoyl dehydrogenase: DLD.

Glycine cleavage system (module M00621, complete in this genome)
1) Glycine + Lipoylprotein <=> [Protein]-S8-aminomethyldihydrolipoyllysine + CO2 (R03425, EC 1.4.4.2). Catalysed by glycine cleavage system P protein (glycine dehydrogenase): GLDC (102451010).
2) [Protein]-S8-aminomethyldihydrolipoyllysine + Tetrahydrofolate <=> Dihydrolipoylprotein + 5,10-Methylenetetrahydrofolate + Ammonia (R04125, EC 2.1.2.10). Catalysed by glycine cleavage system T protein (aminomethyltransferase): AMT (102451894).
3) Dihydrolipoylprotein <=> Lipoylprotein. Dihydrolipoylprotein + NAD+ <=> Lipoylprotein + NADH + H+ (R03815, EC 1.8.1.4). Catalysed by dihydrolipoyl dehydrogenase: DLD.
4) From the substrate of step 2: Glycine + Tetrahydrofolate => Ammonia + 5,10-Methylenetetrahydrofolate. Glycine + Tetrahydrofolate + NAD+ <=> 5,10-Methylenetetrahydrofolate + Ammonia + CO2 + NADH + H+ (R01221, EC 1.4.1.27). Catalysed by glycine cleavage system P protein (glycine dehydrogenase): GLDC; dihydrolipoyl dehydrogenase: DLD; glycine cleavage system T protein (aminomethyltransferase): AMT; glycine cleavage system H protein: GCSH (102458200).

Lipoic acid biosynthesis, plants and bacteria, octanoyl-ACP => dihydrolipoyl-E2/H (module M00881, partly present)
1) Octanoyl-[acp] => [Lipoyl-carrier protein E2]-N6-octanoyl-L-lysine. Octanoyl-[acp] + Lipoyl-carrier protein E2 <=> [Lipoyl-carrier protein E2]-N6-octanoyl-L-lysine + Acyl-carrier protein (R12427, EC 2.3.1.181). Catalysed by lipoyltransferase 1: LIPT1 (102444588).
2) [Lipoyl-carrier protein E2]-N6-octanoyl-L-lysine => Enzyme N6-(dihydrolipoyl)lysine. [Lipoyl-carrier protein E2]-N6-octanoyl-L-lysine + [Fe-S] cluster scaffold protein carrying a [4Fe-4S]2+ cluster + 2 S-Adenosyl-L-methionine + 2 Reduced [2Fe-2S] ferredoxin + 8 H+ <=> Enzyme N6-(dihydrolipoyl)lysine + [Fe-S] cluster scaffold protein + 2 Hydrogen sulfide + 4 Fe2+ + 2 L-Methionine + 2 5'-Deoxyadenosine + 2 Oxidized [2Fe-2S] ferredoxin (R12423, EC 2.8.1.8). Catalysed by lipoyl synthase: LIAS (102444627).
3) From the substrate of step 1: Octanoyl-[acp] => [Glycine cleavage system H]-N6-octanoyl-L-lysine. Reaction R12428. No gene is listed for this step.
4) [Glycine cleavage system H]-N6-octanoyl-L-lysine => Dihydrolipoylprotein. [Glycine cleavage system H]-N6-octanoyl-L-lysine + [Fe-S] cluster scaffold protein carrying a [4Fe-4S]2+ cluster + 2 S-Adenosyl-L-methionine + 2 Reduced [2Fe-2S] ferredoxin + 8 H+ <=> Dihydrolipoylprotein + [Fe-S] cluster scaffold protein + 2 Hydrogen sulfide + 4 Fe2+ + 2 L-Methionine + 2 5'-Deoxyadenosine + 2 Oxidized [2Fe-2S] ferredoxin (R12424, EC 2.8.1.8). Catalysed by lipoyl synthase: LIAS.

Further reactions
Dihydrolipoylprotein => Enzyme N6-(dihydrolipoyl)lysine. Dihydrolipoylprotein + Lipoyl-carrier protein E2 <=> Glycine cleavage system H + Enzyme N6-(dihydrolipoyl)lysine (R12432, EC 2.3.1.204). Catalysed by lipoyltransferase 1: LIPT1.
Links Enzyme N6-(dihydrolipoyl)lysine + 2-Methylpropanoyl-CoA and [Dihydrolipoyllysine-residue (2-methylpropanoyl)transferase] S-(2-methylpropanoyl)dihydrolipoyllysine. 2-Methylpropanoyl-CoA + Enzyme N6-(dihydrolipoyl)lysine <=> CoA + [Dihydrolipoyllysine-residue (2-methylpropanoyl)transferase] S-(2-methylpropanoyl)dihydrolipoyllysine (R02662, EC 2.3.1.168). Catalysed by 2-oxoisovalerate dehydrogenase E2 component (dihydrolipoyl transacylase): DBT (102443487).
Links Enzyme N6-(dihydrolipoyl)lysine + (S)-2-Methylbutanoyl-CoA and [Dihydrolipoyllysine-residue (2-methylpropanoyl)transferase] S-(2-methylbutanoyl)dihydrolipoyllysine. (S)-2-Methylbutanoyl-CoA + Enzyme N6-(dihydrolipoyl)lysine <=> CoA + [Dihydrolipoyllysine-residue (2-methylpropanoyl)transferase] S-(2-methylbutanoyl)dihydrolipoyllysine (R03174, EC 2.3.1.168). Catalysed by 2-oxoisovalerate dehydrogenase E2 component (dihydrolipoyl transacylase): DBT.
Links Enzyme N6-(dihydrolipoyl)lysine + 3-Methylbutanoyl-CoA and [Dihydrolipoyllysine-residue (2-methylpropanoyl)transferase] S-(3-methylbutanoyl)dihydrolipoyllysine. 3-Methylbutanoyl-CoA + Enzyme N6-(dihydrolipoyl)lysine <=> CoA + [Dihydrolipoyllysine-residue (2-methylpropanoyl)transferase] S-(3-methylbutanoyl)dihydrolipoyllysine (R04097, EC 2.3.1.168). Catalysed by 2-oxoisovalerate dehydrogenase E2 component (dihydrolipoyl transacylase): DBT.
2-Oxoglutarate + Thiamin diphosphate => 3-Carboxy-1-hydroxypropyl-ThPP. 2-Oxoglutarate + Thiamin diphosphate <=> 3-Carboxy-1-hydroxypropyl-ThPP + CO2 (R00621, EC 1.2.4.2). Catalysed by 2-oxoglutarate dehydrogenase E1 component: OGDH (102446347), OGDHL (102450047).
3-Carboxy-1-hydroxypropyl-ThPP + Enzyme N6-(lipoyl)lysine <=> [Dihydrolipoyllysine-residue succinyltransferase] S-succinyldihydrolipoyllysine + Thiamin diphosphate (R03316, EC 1.2.4.2). Catalysed by 2-oxoglutarate dehydrogenase E1 component: OGDH, OGDHL.
Links Thiamin diphosphate + 3-Methyl-2-oxobutanoic acid and 2-Methyl-1-hydroxypropyl-ThPP. 3-Methyl-2-oxobutanoic acid + Thiamin diphosphate <=> 2-Methyl-1-hydroxypropyl-ThPP + CO2 (R07599, EC 1.2.4.4). Catalysed by 2-oxoisovalerate dehydrogenase E1 component subunit alpha: BCKDHA (142825745); 2-oxoisovalerate dehydrogenase E1 component subunit beta: BCKDHB (102445517).
Links 2-Methyl-1-hydroxypropyl-ThPP + Enzyme N6-(lipoyl)lysine and Thiamin diphosphate + [Dihydrolipoyllysine-residue (2-methylpropanoyl)transferase] S-(2-methylpropanoyl)dihydrolipoyllysine. 2-Methyl-1-hydroxypropyl-ThPP + Enzyme N6-(lipoyl)lysine <=> [Dihydrolipoyllysine-residue (2-methylpropanoyl)transferase] S-(2-methylpropanoyl)dihydrolipoyllysine + Thiamin diphosphate (R07600, EC 1.2.4.4). Catalysed by 2-oxoisovalerate dehydrogenase E1 component subunit alpha: BCKDHA; 2-oxoisovalerate dehydrogenase E1 component subunit beta: BCKDHB.
Links Thiamin diphosphate + 4-Methyl-2-oxopentanoate and 3-Methyl-1-hydroxybutyl-ThPP. 4-Methyl-2-oxopentanoate + Thiamin diphosphate <=> 3-Methyl-1-hydroxybutyl-ThPP + CO2 (R07601, EC 1.2.4.4). Catalysed by 2-oxoisovalerate dehydrogenase E1 component subunit alpha: BCKDHA; 2-oxoisovalerate dehydrogenase E1 component subunit beta: BCKDHB.
Links 3-Methyl-1-hydroxybutyl-ThPP + Enzyme N6-(lipoyl)lysine and Thiamin diphosphate + [Dihydrolipoyllysine-residue (2-methylpropanoyl)transferase] S-(3-methylbutanoyl)dihydrolipoyllysine. 3-Methyl-1-hydroxybutyl-ThPP + Enzyme N6-(lipoyl)lysine <=> [Dihydrolipoyllysine-residue (2-methylpropanoyl)transferase] S-(3-methylbutanoyl)dihydrolipoyllysine + Thiamin diphosphate (R07602, EC 1.2.4.4). Catalysed by 2-oxoisovalerate dehydrogenase E1 component subunit alpha: BCKDHA; 2-oxoisovalerate dehydrogenase E1 component subunit beta: BCKDHB.
Links Thiamin diphosphate + (S)-3-Methyl-2-oxopentanoic acid and 2-Methyl-1-hydroxybutyl-ThPP. (S)-3-Methyl-2-oxopentanoic acid + Thiamin diphosphate <=> 2-Methyl-1-hydroxybutyl-ThPP + CO2 (R07603, EC 1.2.4.4). Catalysed by 2-oxoisovalerate dehydrogenase E1 component subunit alpha: BCKDHA; 2-oxoisovalerate dehydrogenase E1 component subunit beta: BCKDHB.
Links 2-Methyl-1-hydroxybutyl-ThPP + Enzyme N6-(lipoyl)lysine and Thiamin diphosphate + [Dihydrolipoyllysine-residue (2-methylpropanoyl)transferase] S-(2-methylbutanoyl)dihydrolipoyllysine. 2-Methyl-1-hydroxybutyl-ThPP + Enzyme N6-(lipoyl)lysine <=> [Dihydrolipoyllysine-residue (2-methylpropanoyl)transferase] S-(2-methylbutanoyl)dihydrolipoyllysine + Thiamin diphosphate (R07604, EC 1.2.4.4). Catalysed by 2-oxoisovalerate dehydrogenase E1 component subunit alpha: BCKDHA; 2-oxoisovalerate dehydrogenase E1 component subunit beta: BCKDHB.
Thiamin diphosphate + 2-Oxoadipate => 4-Carboxy-1-hydroxybutyryl-ThPP. 2-Oxoadipate + Thiamin diphosphate <=> 4-Carboxy-1-hydroxybutyryl-ThPP + CO2 (R13166, EC 1.2.4.-). Catalysed by 2-oxoadipate dehydrogenase E1 component: DHTKD1 (102453971).
4-Carboxy-1-hydroxybutyryl-ThPP + Enzyme N6-(lipoyl)lysine <=> [Dihydrolipoyllysine-residue succinyltransferase] S-glutaryldihydrolipoyllysine + Thiamin diphosphate (R13167, EC 1.2.4.-). Catalysed by 2-oxoadipate dehydrogenase E1 component: DHTKD1.
[Dihydrolipoyllysine-residue succinyltransferase] S-glutaryldihydrolipoyllysine => Enzyme N6-(dihydrolipoyl)lysine + Glutaryl-CoA. Glutaryl-CoA + Enzyme N6-(dihydrolipoyl)lysine <=> CoA + [Dihydrolipoyllysine-residue succinyltransferase] S-glutaryldihydrolipoyllysine (R02571, EC 2.3.1.61). Catalysed by 2-oxoglutarate dehydrogenase E2 component (dihydrolipoamide succinyltransferase): DLST (102462582).
[Dihydrolipoyllysine-residue succinyltransferase] S-succinyldihydrolipoyllysine => Succinyl-CoA + Enzyme N6-(dihydrolipoyl)lysine. Succinyl-CoA + Enzyme N6-(dihydrolipoyl)lysine <=> CoA + [Dihydrolipoyllysine-residue succinyltransferase] S-succinyldihydrolipoyllysine (R02570, EC 2.3.1.61). Catalysed by 2-oxoglutarate dehydrogenase E2 component (dihydrolipoamide succinyltransferase): DLST.
Lipoyl-AMP => Enzyme N6-(lipoyl)lysine. Lipoyl-AMP + Lipoyl-carrier protein E2 <=> Enzyme N6-(lipoyl)lysine + AMP (R12450). Catalysed by lipoyltransferase 1: LIPT1.

Modules complete in this genome
Glycine cleavage system (M00621)
Pyruvate oxidation, pyruvate => acetyl-CoA (M00307)
